5-phospho-alpha-D-ribose 1-diphosphate biosynthesis in Hyphomicrobium denitrificans 1NES1

Class: Metabolic intermediate biosynthesis. Proteins placed by automatic annotation (unreviewed entries).

Sub-pathway: 5-phospho-alpha-D-ribose 1-diphosphate from D-ribose 5-phosphate (route I)
Step 1 of 1: ribose-phosphate diphosphokinase (EC 2.7.6.1). Genes: prs (HYPDE_36143, N0BFL2)
  D-ribose 5-phosphate + ATP = 5-phospho-alpha-D-ribose 1-diphosphate + AMP + H(+) [RHEA:15609]
